Galactose metabolism in Ornithinimicrobium ciconiae

Class: Carbohydrate metabolism. Proteins placed by automatic annotation (unreviewed entries).

Member: UDP-glucose 4-epimerase (EC 5.1.3.2). Genes: galE (FNH13_02185, A0A516G6X3)
  UDP-alpha-D-glucose = UDP-alpha-D-galactose [RHEA:22168]
